Organism: Mycoplasmopsis canis UFG4. Proteins placed by automatic annotation (unreviewed entries).

Sub-pathway: glycine from L-serine
Step 1 of 1: glycine hydroxymethyltransferase (EC 2.1.2.1). Genes: glyA (MCANUFG4_02046, I1A5Q5)
  (6R)-5,10-methylene-5,6,7,8-tetrahydrofolate + glycine + H2O = (6S)-5,6,7,8-tetrahydrofolate + L-serine [RHEA:15481]

Pathway: glycine biosynthesis (amino-acid biosynthesis) in Mycoplasmopsis canis UFG4.
